Peptidoglycan biosynthesis in Companilactobacillus mindensis DSM 14500

Class: Cell wall biogenesis. Proteins placed by automatic annotation (unreviewed entries).

Member: D-alanine--D-alanine ligase (EC 6.3.2.4). Genes: ddl (FD29_GL000287, A0A0R1QP90)
  2 D-alanine + ATP = D-alanyl-D-alanine + ADP + phosphate + H(+) [RHEA:11224]
Member: UDP-N-acetylmuramate dehydrogenase (EC 1.3.1.98). Genes: murB (FD29_GL001586, A0A0R1QDW9)
  UDP-N-acetyl-alpha-D-muramate + NADP(+) = UDP-N-acetyl-3-O-(1-carboxyvinyl)-alpha-D-glucosamine + NADPH + H(+) [RHEA:12248]
Member: glutamate racemase (EC 5.1.1.3). Genes: murI (FD29_GL000518, A0A0R1QNJ5)
  L-glutamate = D-glutamate [RHEA:12813]
Member: UDP-N-acetylmuramoyl-L-alanine--D-glutamate ligase (EC 6.3.2.9). Genes: murD (FD29_GL000342, A0A0R1QM22)
  UDP-N-acetyl-alpha-D-muramoyl-L-alanine + D-glutamate + ATP = UDP-N-acetyl-alpha-D-muramoyl-L-alanyl-D-glutamate + ADP + phosphate + H(+) [RHEA:16429]
Member: UDP-N-acetylglucosamine 1-carboxyvinyltransferase (EC 2.5.1.7). Genes: murA (FD29_GL000310, A0A0R1QKU1), murA (FD29_GL001067, A0A0R1QQ23)
  phosphoenolpyruvate + UDP-N-acetyl-alpha-D-glucosamine = UDP-N-acetyl-3-O-(1-carboxyvinyl)-alpha-D-glucosamine + phosphate [RHEA:18681]
Member: phospho-N-acetylmuramoyl-pentapeptide-transferase (EC 2.7.8.13). Genes: mraY (FD29_GL000341, A0A0R1QKW5)
  UDP-N-acetyl-alpha-D-muramoyl-L-alanyl-gamma-D-glutamyl-L-lysyl-D-alanyl-D-alanine + di-trans,octa-cis-undecaprenyl phosphate = Mur2Ac(oyl-L-Ala-gamma-D-Glu-L-Lys-D-Ala-D-Ala)-di-trans,octa-cis-undecaprenyl diphosphate + UMP [RHEA:21920]
Member: undecaprenyldiphospho-muramoylpentapeptide beta-N-acetylglucosaminyltransferase (EC 2.4.1.227). Genes: murG (FD29_GL000343, A0A0R1QKX6)
  Mur2Ac(oyl-L-Ala-gamma-D-Glu-L-Lys-D-Ala-D-Ala)-di-trans,octa-cis-undecaprenyl diphosphate + UDP-N-acetyl-alpha-D-glucosamine = beta-D-GlcNAc-(1->4)-Mur2Ac(oyl-L-Ala-gamma-D-Glu-L-Lys-D-Ala-D-Ala)-di-trans,octa-cis-undecaprenyl diphosphate + UDP + H(+) [RHEA:23192]
Member: UDP-N-acetylmuramate--L-alanine ligase (EC 6.3.2.8). Genes: murC (FD29_GL000177, A0A0R1QSM2)
  UDP-N-acetyl-alpha-D-muramate + L-alanine + ATP = UDP-N-acetyl-alpha-D-muramoyl-L-alanine + ADP + phosphate + H(+) [RHEA:23372]
Member: UDP-N-acetylmuramoyl-tripeptide--D-alanyl-D-alanine ligase (EC 6.3.2.10). Genes: murF (FD29_GL001061, A0A0R1QM71)
  D-alanyl-D-alanine + UDP-N-acetyl-alpha-D-muramoyl-L-alanyl-gamma-D-glutamyl-meso-2,6-diaminopimelate + ATP = UDP-N-acetyl-alpha-D-muramoyl-L-alanyl-gamma-D-glutamyl-meso-2,6-diaminopimeloyl-D-alanyl-D-alanine + ADP + phosphate + H(+) [RHEA:28374]
  UDP-N-acetyl-alpha-D-muramoyl-L-alanyl-gamma-D-glutamyl-L-lysine + D-alanyl-D-alanine + ATP = UDP-N-acetyl-alpha-D-muramoyl-L-alanyl-gamma-D-glutamyl-L-lysyl-D-alanyl-D-alanine + ADP + phosphate + H(+) [RHEA:16085]
Member: lipid II isoglutaminyl synthase (glutamine-hydrolyzing) (EC 6.3.5.13); glutaminase (EC 3.5.1.2). Genes: gatD (FD29_GL000994, A0A0R1QQF2)
  beta-D-GlcNAc-(1->4)-Mur2Ac(oyl-L-Ala-gamma-D-Glu-L-Lys-D-Ala-D-Ala)-di-trans,octa-cis-undecaprenyl diphosphate + L-glutamine + ATP + H2O = beta-D-GlcNAc-(1->4)-Mur2Ac(oyl-L-Ala-D-isoglutaminyl-L-Lys-D-Ala-D-Ala)-di-trans,octa-cis-undecaprenyl diphosphate + L-glutamate + ADP + phosphate + H(+) [RHEA:57928]
  L-glutamine + H2O = L-glutamate + NH4(+) [RHEA:15889]
Member: lipid II isoglutaminyl synthase (glutamine-hydrolyzing) (EC 6.3.5.13). Genes: murT (FD29_GL002157, A0A0R1QID7)
  beta-D-GlcNAc-(1->4)-Mur2Ac(oyl-L-Ala-gamma-D-Glu-L-Lys-D-Ala-D-Ala)-di-trans,octa-cis-undecaprenyl diphosphate + L-glutamine + ATP + H2O = beta-D-GlcNAc-(1->4)-Mur2Ac(oyl-L-Ala-D-isoglutaminyl-L-Lys-D-Ala-D-Ala)-di-trans,octa-cis-undecaprenyl diphosphate + L-glutamate + ADP + phosphate + H(+) [RHEA:57928]
  beta-D-GlcNAc-(1->4)-Mur2Ac(oyl-L-Ala-gamma-D-Glu-L-Lys-D-Ala-D-Ala)-di-trans,octa-cis-undecaprenyl diphosphate + ATP = beta-D-GlcNAc-(1->4)-Mur2Ac(oyl-L-Ala-gamma-D-O-P-Glu-L-Lys-D-Ala-D-Ala)-di-trans,octa-cis-undecaprenyl diphosphate + ADP [RHEA:59488]
  beta-D-GlcNAc-(1->4)-Mur2Ac(oyl-L-Ala-gamma-D-O-P-Glu-L-Lys-D-Ala-D-Ala)-di-trans,octa-cis-undecaprenyl diphosphate + NH4(+) = beta-D-GlcNAc-(1->4)-Mur2Ac(oyl-L-Ala-D-isoglutaminyl-L-Lys-D-Ala-D-Ala)-di-trans,octa-cis-undecaprenyl diphosphate + phosphate + H(+) [RHEA:57932]
Other members. Genes: FD29_GL002195 (A0A0R1QHW1), murE (FD29_GL000977, A0A0R1QMZ4)
